MapMan bin: Chromatin organisation > nucleosome remodeling > SWI/SNF chromatin remodeling complexes > core modules > component ARP7
Species: Zoysia japonica ssp. nagirizaki
Database: MapMan bin assignment (PLAZA 5.0)
Identifier: 12.4.1.1.4
Parent bin: Chromatin organisation > nucleosome remodeling > SWI/SNF chromatin remodeling complexes > core modules

Genes assigned to this bin (1):
- Zjn_sc00020.1.g06370.1.sm.mkhc
